A KEGG organism pathway
Organism: Legionella clemsonensis (Prokaryotes > Bacteria > other Gammaproteobacteria > Legionella)
Projected from a reference pathway through KEGG orthologs, so not all of it need apply to this organism.

Reactions:
* L-Asparagine => L-Aspartate. L-Asparagine + H2O <=> L-Aspartate + Ammonia (R00485, EC 3.5.1.1). Catalysed by L-asparaginase: ansA (clem_14225); L-asparaginase / beta-aspartyl-peptidase: iaaA (clem_01115).
* 3-Cyano-L-alanine => gamma-Glutamyl-beta-cyanoalanine. 3-Cyano-L-alanine + L-Glutamate <=> gamma-Glutamyl-beta-cyanoalanine + H2O (R03970, EC 2.3.2.2). Catalysed by gamma-glutamyltranspeptidase / glutathione hydrolase: ggt (clem_01785).
* 3-Aminopropiononitrile => gamma-Glutamyl-beta-aminopropiononitrile. 3-Aminopropiononitrile + L-Glutamate <=> gamma-Glutamyl-beta-aminopropiononitrile + H2O (R03971, EC 2.3.2.2). Catalysed by gamma-glutamyltranspeptidase / glutathione hydrolase: ggt.
* Glycine <=> L-Serine. 5,10-Methylenetetrahydrofolate + Glycine + H2O <=> Tetrahydrofolate + L-Serine (R00945, EC 2.1.2.1). Catalysed by glycine hydroxymethyltransferase: glyA2 (clem_03780).

Name of this pathway: Cyanoamino acid metabolism - Legionella clemsonensis
KEGG pathway lcd00460
Class: Metabolism > Metabolism of other amino acids
